NAD(+) biosynthesis in Caligus clemensi

Class: Cofactor biosynthesis. Proteins placed by automatic annotation (unreviewed entries).

Sub-pathway: deamido-NAD(+) from nicotinate D-ribonucleotide
Step 1 of 1: nicotinate-nucleotide adenylyltransferase (EC 2.7.7.18); nicotinamide-nucleotide adenylyltransferase (EC 2.7.7.1). Genes: NMNA1 (C1C0A0)
  nicotinate beta-D-ribonucleotide + ATP + H(+) = deamido-NAD(+) + diphosphate [RHEA:22860]
  beta-nicotinamide D-ribonucleotide + ATP + H(+) = diphosphate + NAD(+) [RHEA:21360]
